Organism: Spirodela polyrhiza
Source: MapMan bin assignment (MapMan store resource 545)

Genes assigned to this bin (1):
- spipo12g0066700

MapMan bin: Protein biosynthesis > ribosome biogenesis > large ribosomal subunit (LSU) > LSU processome > 60S ribosomal subunit cytoplasmic maturation > ribosome assembly GTPase (LSG1)
Identifier: 17.1.2.2.3.1
Parent bin: Protein biosynthesis > ribosome biogenesis > large ribosomal subunit (LSU) > LSU processome > 60S ribosomal subunit cytoplasmic maturation
